A KEGG organism pathway
Organism: Nocardioides aromaticivorans (Prokaryotes > Bacteria > Actinomycetota > Nocardioides)
Projected from a reference pathway through KEGG orthologs, so not all of it need apply to this organism.

## Reaction sequence 1 (genes listed for only part of it)
1) CO2 + D-Ribulose 1,5-bisphosphate => 3-Phospho-D-glycerate. Reaction R00024. No gene is listed for this step.
2) 3-Phospho-D-glycerate => 3-Phospho-D-glyceroyl phosphate. ATP + 3-Phospho-D-glycerate <=> ADP + 3-Phospho-D-glyceroyl phosphate (R01512, EC 2.7.2.3). Catalysed by phosphoglycerate kinase: pgk (CFH99_13150).
3) 3-Phospho-D-glyceroyl phosphate => D-Glyceraldehyde 3-phosphate. D-Glyceraldehyde 3-phosphate + Orthophosphate + NAD+ <=> 3-Phospho-D-glyceroyl phosphate + NADH + H+ (R01061, EC 1.2.1.12). Catalysed by glyceraldehyde 3-phosphate dehydrogenase (phosphorylating): gap (CFH99_02515), gap (CFH99_13155).
4) D-Glyceraldehyde 3-phosphate <=> Glycerone phosphate (R01015, EC 5.3.1.1). Catalysed by triosephosphate isomerase (TIM): CFH99_13145.
5) D-Glyceraldehyde 3-phosphate + Glycerone phosphate => D-Fructose 1,6-bisphosphate. D-Fructose 1,6-bisphosphate <=> Glycerone phosphate + D-Glyceraldehyde 3-phosphate (R01068, EC 4.1.2.13). Catalysed by fructose-bisphosphate aldolase, class II: CFH99_21220.
6) D-Fructose 1,6-bisphosphate => D-Fructose 6-phosphate. D-Fructose 1,6-bisphosphate + H2O <=> D-Fructose 6-phosphate + Orthophosphate (R00762, EC 3.1.3.11). Catalysed by fructose-1,6-bisphosphatase II: glpX (CFH99_19770).
7) D-Fructose 6-phosphate + D-Glyceraldehyde 3-phosphate <=> D-Erythrose 4-phosphate + D-Xylulose 5-phosphate (R01067, EC 2.2.1.1). Catalysed by transketolase: CFH99_13110.
8) D-Erythrose 4-phosphate + Glycerone phosphate => Sedoheptulose 1,7-bisphosphate. Sedoheptulose 1,7-bisphosphate <=> Glycerone phosphate + D-Erythrose 4-phosphate (R01829, EC 4.1.2.13). Catalysed by fructose-bisphosphate aldolase, class II: CFH99_21220.
9) From the product of step 7: D-Erythrose 4-phosphate + D-Fructose 6-phosphate => Sedoheptulose 7-phosphate + D-Glyceraldehyde 3-phosphate. Sedoheptulose 7-phosphate + D-Glyceraldehyde 3-phosphate <=> D-Erythrose 4-phosphate + D-Fructose 6-phosphate (R08575, EC 2.2.1.2). Catalysed by transaldolase: tal (CFH99_13115).
10) From the product of step 8: Sedoheptulose 1,7-bisphosphate => Sedoheptulose 7-phosphate. Reaction R01845. No gene is listed for this step.
11) Sedoheptulose 7-phosphate + D-Glyceraldehyde 3-phosphate <=> D-Ribose 5-phosphate + D-Xylulose 5-phosphate (R01641, EC 2.2.1.1). Catalysed by transketolase: CFH99_13110.
12) D-Ribose 5-phosphate <=> D-Ribulose 5-phosphate (R01056, EC 5.3.1.6). Catalysed by ribose 5-phosphate isomerase B: CFH99_18650.
13) From the product of step 11: D-Xylulose 5-phosphate => D-Ribulose 5-phosphate. D-Ribulose 5-phosphate <=> D-Xylulose 5-phosphate (R01529, EC 5.1.3.1). Catalysed by ribulose-phosphate 3-epimerase: rpe (CFH99_13615).
14) D-Ribulose 5-phosphate => D-Ribulose 1,5-bisphosphate. Reaction R01523. No gene is listed for this step.

## Further reactions
Oxaloacetate => (S)-Malate. (S)-Malate + NAD+ <=> Oxaloacetate + NADH + H+ (R00342, EC 1.1.1.37). Catalysed by malate dehydrogenase: CFH99_19040.
Pyruvate => Phosphoenolpyruvate. ATP + Pyruvate + Orthophosphate <=> AMP + Phosphoenolpyruvate + Diphosphate (R00206, EC 2.7.9.1). Catalysed by pyruvate, orthophosphate dikinase: CFH99_15205.

The pathway described above: Carbon fixation in photosynthetic organisms - Nocardioides aromaticivorans
KEGG pathway naro00710
Class: Metabolism > Energy metabolism
